Threonine biosynthesis in Chloroherpeton thalassium ATCC 35110

Genome GCF_000020525.1 (Chlorobiota); 2 of 3 orthologous groups present.

- ThrB, Homoserine kinase (COG0083; EC 2.7.1.39): CTHA_RS04550 (WP_012499424.1, 319 aa)
- ThrC, Threonine synthase (COG0498; EC 4.2.3.1): CTHA_RS04535 (WP_012499421.1, 438 aa)
Not found in this genome: SrkA (COG2334)
